Inorganic Ion Transport and Metabolism in Desulfovibrio ferrireducens DSM 16995
Subsystem of EMBL GEMs Desulfovibrio ferrireducens DSM 16995, a genome-scale metabolic model of Desulfovibrio ferrireducens DSM 16995. It holds 30 reactions and 21 genes.
The model file names no subsystems; reactions are grouped by the subsystem or pathway that their identifiers have in BiGG, VMH, KEGG or MetaCyc, so a group may be only a fragment of its pathway.

1. Calcium / sodium antiporter (1:1)
   Calcium [cytosol] + Sodium [periplasm] <=> Sodium [cytosol] + Calcium [periplasm]
   Genes: WP_092161770.1

2. Chloride transport out via proton antiport (2:1) (periplasm)
   H+ [cytosol] + 2 Chloride [periplasm] => 2 Chloride [cytosol] + H+ [periplasm]
   Genes: WP_092159634.1

3. Fe-enterobactin transport via ABC system (periplasm), EC 3.6.3.34
   ATP [cytosol] + H2O [cytosol] + Fe-enterobactin [periplasm] => ADP [cytosol] + Fe-enterobactin [cytosol] + H+ [cytosol] + Phosphate [cytosol]

4. Fe-enterobactin reduction (Fe(III)-unloading)
   2 Fe-enterobactin + Reduced riboflavin => 2 Enterochelin + 2 Fe2+ + 2 H+ + Riboflavin  (cytosol)

5. Iron (Fe+2) transport out via proton antiport (periplasm)
   Fe2+ [cytosol] + H+ [periplasm] => H+ [cytosol] + Fe2+ [periplasm]
   Genes: WP_092158044.1

6. Iron (II) transport via ABC system (periplasm)
   ATP [cytosol] + H2O [cytosol] + Fe2+ [periplasm] => ADP [cytosol] + Fe2+ [cytosol] + H+ [cytosol] + Phosphate [cytosol]
   Genes: WP_092160516.1

7. Iron (+2) transport in via permease (no H+)
   Fe2+ [periplasm] => Fe2+ [cytosol]
   Genes: WP_092159980.1

8. Enterochelin transport (secretion periplasm)
   Enterochelin [periplasm] + H+ [periplasm] => H+ [cytosol] + Enterochelin [extracellular space]

9. Magnesium (Mg+2) ABC transporter (ubtake, periplasm), EC 3.6.3.2
   ATP [cytosol] + H2O [cytosol] + Magnesium [periplasm] => ADP [cytosol] + H+ [cytosol] + Magnesium [cytosol] + Phosphate [cytosol]
   Genes: WP_092161395.1

10. Molybdate transport via ABC system (periplasm), EC 3.6.3.29
   ATP [cytosol] + H2O [cytosol] + Molybdate [periplasm] => ADP [cytosol] + H+ [cytosol] + Molybdate [cytosol] + Phosphate [cytosol]

11. Sodium proton antiporter (H:NA is 1.5) (periplasm)
   2 Sodium [cytosol] + 3 H+ [periplasm] => 3 H+ [cytosol] + 2 Sodium [periplasm]
   Genes: WP_092158478.1

12. Sodium proton antiporter (H:NA is 2) (periplasm)
   Sodium [cytosol] + 2 H+ [periplasm] => 2 H+ [cytosol] + Sodium [periplasm]
   Genes: WP_092157994.1

13. Sodium transport out via proton antiport (cytoplasm to periplasm)
   Sodium [cytosol] + H+ [periplasm] => H+ [cytosol] + Sodium [periplasm]
   Genes: WP_092162388.1

14. Ammonia reversible transport (periplasm)
   Ammonium [periplasm] <=> Ammonium [cytosol]
   Genes: none (spontaneous)

15. Nickle (Ni+2) transport out via proton antiport (periplasm)
   Nickel [cytosol] + H+ [periplasm] => H+ [cytosol] + Nickel [periplasm]
   Genes: WP_092158044.1

16. Nitrate transport in via nitrite antiport (periplasm)
   Nitrite [cytosol] + Nitrate [periplasm] => Nitrate [cytosol] + Nitrite [periplasm]

17. Sulfate transport in via proton symport (periplasm to cytoplasm)
   H+ [periplasm] + Sulfate [periplasm] => H+ [cytosol] + Sulfate [cytosol]
   Genes: WP_092158772.1

18. Cadmium (Cd+2) transport out via proton antiport (periplasm)
   Cadmium [cytosol] + H+ [periplasm] => H+ [cytosol] + Cadmium [periplasm]
   Genes: WP_092158044.1

19. Cadmium (+2) transport in via permease (no H+)
   Cadmium [periplasm] => Cadmium [cytosol]
   Genes: WP_092159980.1

20. Cobalt (Co+2) transport out via proton antiport (periplasm)
   Co2+ [cytosol] + H+ [periplasm] => H+ [cytosol] + Co2+ [periplasm]
   Genes: WP_092158044.1

21. Cobalt transport in via permease (no H+)
   Co2+ [periplasm] => Co2+ [cytosol]
   Genes: WP_092159980.1

22. Copper (Cu+2) ABC transporter (periplasm), EC 3.6.3.4
   ATP [cytosol] + Cu2+ [cytosol] + H2O [cytosol] => ADP [cytosol] + H+ [cytosol] + Phosphate [cytosol] + Cu2+ [periplasm]
   Genes: WP_092160548.1

23. Copper transport in via permease (no H+)
   Cu2+ [periplasm] => Cu2+ [cytosol]
   Genes: WP_092159980.1

24. Potassium transport in via proton symport (periplasm)
   H+ [periplasm] + Potassium [periplasm] => H+ [cytosol] + Potassium [cytosol]
   Genes: WP_092161464.1 or WP_092163308.1 or WP_092163315.1 or (WP_092158380.1 and WP_092162568.1 and WP_092162570.1)

25. Potassium transport out via proton antiport (periplasm)
   Potassium [cytosol] + H+ [periplasm] => H+ [cytosol] + Potassium [periplasm]
   Genes: WP_092159990.1 or WP_092162388.1

26. Manganese (Mn+2) transport out via proton antiport (periplasm)
   Mn2+ [cytosol] + H+ [periplasm] => H+ [cytosol] + Mn2+ [periplasm]
   Genes: WP_092158044.1

27. Manganese transport in via permease (no H+)
   Mn2+ [periplasm] => Mn2+ [cytosol]
   Genes: WP_092159980.1

28. Zinc (Zn+2) transport out via proton antiport (periplasm)
   Zinc [cytosol] + H+ [periplasm] => H+ [cytosol] + Zinc [periplasm]
   Genes: WP_092158044.1

29. Zinc transport in via permease (no H+)
   Zinc [periplasm] => Zinc [cytosol]
   Genes: WP_092159980.1

30. Zinc (Zn+2) transport via ABC system (periplasm), EC 3.6.3.5
   ATP [cytosol] + H2O [cytosol] + Zinc [periplasm] => ADP [cytosol] + H+ [cytosol] + Phosphate [cytosol] + Zinc [cytosol]
   Genes: WP_092158577.1 and WP_092159790.1 and WP_092159792.1

Genes: WP_092161770.1, WP_092158044.1, WP_092159980.1, WP_092159634.1, WP_092160548.1, WP_092160516.1, WP_092161464.1, WP_092163308.1, WP_092163315.1, WP_092158380.1, WP_092162568.1, WP_092162570.1, WP_092159990.1, WP_092162388.1, WP_092161395.1, WP_092158478.1, WP_092157994.1, WP_092158772.1, WP_092158577.1, WP_092159790.1, WP_092159792.1